Fe-Mo cofactor biosynthesis in Caldicellulosiruptor hydrothermalis 108

Class: Cofactor biosynthesis. Proteins placed by automatic annotation (unreviewed entries).

Other members. Genes: Calhy_2137 (E4Q7K0)
